Cell wall biosynthesis in Paeniclostridium sordellii UMC4401
Subsystem of AGORA2 Paeniclostridium sordellii UMC4401, a genome-scale metabolic model of Paeniclostridium sordellii UMC4401, version 2.01. It holds 45 reactions and 22 genes.
Reactions are grouped by the subsystem they have in other AGORA2 strains.

- N-Acetyl-beta-D-mannosaminyl-1,4-N-acetyl-D- glucosaminyldiphosphoundecaprenol + 45 CDPglycerol <=> 45 CMP + 45 H+ + Prenol-45n teichoic acid in the cytoplasm. CDP-glycerol polyglycerophosphate glycerophosphotransferase, encoded by unknown gene and Paeniclostridium_sordellii_UMC4401__.RAST.CDS.2208.
- 45 D-alanine + 45 ATP + Prenol-45n teichoic acid => 45 AMP + 45 H2O + 45 Diphosphate + Prenol-45n teichoic acid-alanine substituted in the cytoplasm. D-alanine-polyphosphoribitol ligase, encoded by Paeniclostridium_sordellii_UMC4401__.RAST.CDS.303 and Paeniclostridium_sordellii_UMC4401__.RAST.CDS.301 and Paeniclostridium_sordellii_UMC4401__.RAST.CDS.304 and Paeniclostridium_sordellii_UMC4401__.RAST.CDS.305.
- Peptidoglycan polymer (n-1 subunits) + Prenol-45n teichoic acid-alanine substituted <=> glycerol teichoic acid (n=45), linked, D-ala substituted + Undecaprenyl phosphate in the cytoplasm. Teichoic acid D-alanine substituted export, no gene assigned.
- UDP-N-acetyl-alpha-D-glucosamine(2-) + Undecaprenyl phosphate => UMP + Undecaprenyl diphospho N-acetyl-glucosamine in the cytoplasm. UDP-N-acetylglucosamine:undecaprenylphosphate N-acetylglucosamine -1-phosphate transferase (EC 2.7.8.33), no gene assigned.
- H2O + 30 UDP-N-acetyl-D-galactosamine(2-) + 30 UDPglucose <=> minor teichoic acid (acetylgalactosamine glucose phosphate, n=30) + 30 UDP + 30 UMP in the cytoplasm. Minor teichoic acid synthesis (n=30), no gene assigned.
- UDP-N-acetylmuramoyl-L-alanyl-gamma-D-glutamyl-L-lysyl-D-alanyl-D-alanine + Undecaprenyl phosphate => Undecaprenyl-diphospho-N-acetylmuramoyl-L-alanyl-gamma-D-glutamyl-L-lysyl-D-alanyl-D-alanine + UMP in the cytoplasm. phospho-N-acetylmuramoyl-pentapeptide-transferase (gamma-glutamate) (EC 2.7.8.13), encoded by Paeniclostridium_sordellii_UMC4401__.RAST.CDS.2483.
- Undecaprenyl-diphospho-N-acetylmuramoyl-L-alanyl-gamma-D-glutamyl-L-lysyl-D-alanyl-D-alanine + UDP-N-acetyl-alpha-D-glucosamine(2-) => H+ + Undecaprenyl-diphospho-N-acetylmuramoyl-(N-acetylglucosamine)-L-alanyl-gamma-D-glutamyl-L-lysyl-D-alanyl-D-alanine + UDP in the cytoplasm. UDP-N-acetylglucosamine-N-acetylmuramyl-(pentapeptide)pyrophosphoryl-undecaprenol N-acetylglucosamine transferase (EC 2.4.1.227), encoded by Paeniclostridium_sordellii_UMC4401__.RAST.CDS.2480.
- Undecaprenyl phosphate + UDP-N-acetylmuramoyl-L-alanyl-D-glutamyl-meso-2,6-diaminopimeloyl-D-alanyl-D-alanine => Undecaprenyl-diphospho-N-acetylmuramoyl-L-alanyl-D-glutamyl-meso-2,6-diaminopimeloyl-D-alanyl-D-alanine + UMP in the cytoplasm. phospho-N-acetylmuramoyl-pentapeptide-transferase (meso-2,6-diaminopimelate) (EC 2.7.8.13), encoded by Paeniclostridium_sordellii_UMC4401__.RAST.CDS.2483.
- UDP-N-acetyl-alpha-D-glucosamine(2-) + Undecaprenyl-diphospho-N-acetylmuramoyl-L-alanyl-D-glutamyl-meso-2,6-diaminopimeloyl-D-alanyl-D-alanine => H+ + Undecaprenyl-diphospho-N-acetylmuramoyl-(N-acetylglucosamine)-L-ala-D-glu-meso-2,6-diaminopimeloyl-D-ala-D-ala + UDP in the cytoplasm. UDP-N-acetylglucosamine-N-acetylmuramyl-(pentapeptide)pyrophosphoryl-undecaprenol N-acetylglucosamine transferase (EC 2.4.1.227), encoded by Paeniclostridium_sordellii_UMC4401__.RAST.CDS.2480.
- Peptidoglycan polymer (n-1 subunits) + H+ + Undecaprenyl-diphospho-N-acetylmuramoyl-(N-acetylglucosamine)-L-ala-D-glu-meso-2,6-diaminopimeloyl-D-ala-D-ala => Peptidoglycan polymer (n subunits) + CO2 + Undecaprenyl diphosphate in the cytoplasm. Peptidoglycan subunit synthesis, encoded by Paeniclostridium_sordellii_UMC4401__.RAST.CDS.3142 or Paeniclostridium_sordellii_UMC4401__.RAST.CDS.1075 or Paeniclostridium_sordellii_UMC4401__.RAST.CDS.256.
- H2O + Undecaprenyl diphosphate => H+ + phosphate + Undecaprenyl phosphate in the cytoplasm. undecaprenyl-diphosphatase (EC 3.6.1.27), encoded by Paeniclostridium_sordellii_UMC4401__.RAST.CDS.359.
- Peptidoglycan polymer (n-1 subunits) + Prenol-45n teichoic acid-glucose substituted <=> glycerol teichoic acid (n=45), linked, glucose substituted + Undecaprenyl phosphate in the cytoplasm. Teichoic acid glucose substituted export, no gene assigned.
- Peptidoglycan polymer (n-1 subunits) + Prenol-45n teichoic acid <=> glycerol teichoic acid (n=45), linked, unsubstituted + Undecaprenyl phosphate in the cytoplasm. Teichoic acid unsubstituted export, no gene assigned.
- Prenol-45n teichoic acid + 45 UDPglucose <=> 45 H+ + Prenol-45n teichoic acid-glucose substituted + 45 UDP in the cytoplasm. Polyglycerol-phosphate alpha-glucosyltransferase, no gene assigned.
- Acetyl-CoA + D-Glucosamine 1-phosphate => N-Acetyl-D-glucosamine 1-phosphate + CoA + H+ in the cytoplasm. glucosamine-1-phosphate N-acetyltransferase (EC 2.3.1.157), encoded by Paeniclostridium_sordellii_UMC4401__.RAST.CDS.2813 and Paeniclostridium_sordellii_UMC4401__.RAST.CDS.2813.
- 3-hydroxyadipyl-CoA + NAD+ => 2 H+ + NADH + 3-Oxoadipyl-CoA in the cytoplasm. 3-hydroxybutyryl-CoA dehydrogenase (EC 1.1.1.157), no gene assigned.
- Glycerol 3-phosphate + fa6coa,Iso-C16:0 CoA Isohexadecanoyl-CoA <=> 1-hexadecanoyl-sn-glycerol 3-phosphate + CoA in the cytoplasm. Hexadecanoyl(palmitoyl)-glycerol-3-phosphate O-acyltransferase, encoded by Paeniclostridium_sordellii_UMC4401__.RAST.CDS.2459 and Paeniclostridium_sordellii_UMC4401__.RAST.CDS.2406.
- D-Glucosamine 1-phosphate <=> D-Glucosamine 6-phosphate in the cytoplasm. phosphoglucosamine mutase (EC 5.4.2.10), encoded by Paeniclostridium_sordellii_UMC4401__.RAST.CDS.2740.
- Glycerol 3-phosphate + Stearoyl-CoA (n-C18:0CoA) => 1-octadecanoyl-sn-glycerol 3-phosphate + CoA in the cytoplasm. Stearoyl-glycerol-3-phosphate O-acyltransferase, encoded by Paeniclostridium_sordellii_UMC4401__.RAST.CDS.2459 and Paeniclostridium_sordellii_UMC4401__.RAST.CDS.2406.
- Glycerol 3-phosphate + Tetradecanoyl-CoA (n-C14:0CoA) <=> 1-tetradecanoyl-sn-glycerol 3-phosphate + CoA in the cytoplasm. Tetradecanoyl-CoA(myristoyl)-glycerol-3-phosphate O-acyltransferase, encoded by Paeniclostridium_sordellii_UMC4401__.RAST.CDS.2459 and Paeniclostridium_sordellii_UMC4401__.RAST.CDS.2406.
- 24 CDPglycerol + Diglucosyl-1,2 dimyristoylglycerol <=> 24 CMP + 24 H+ + Myristoyllipoteichoic acid (n=24), linked, unsubstituted in the cytoplasm. myristoyl-lipoteichoic acid synthesis (n=24), linked, unsubstituted (EC 2.7.8.12), encoded by Paeniclostridium_sordellii_UMC4401__.RAST.CDS.2208.
- 24 D-alanine + 24 ATP + Myristoyllipoteichoic acid (n=24), linked, unsubstituted => 24 AMP + 24 H2O + Myristoyllipoteichoic acid (n=24), linked, D-alanine substituted + 24 Diphosphate in the cytoplasm. Myristoyl-lipoteichoic acid synthesis n=24 unlinked D-alanine substituted, encoded by Paeniclostridium_sordellii_UMC4401__.RAST.CDS.301.
- 24 CDPglycerol + Diglucosyl-1,2 dipalmitoylglycerol <=> 24 CMP + 24 H+ + Palmitoyllipoteichoic acid (n=24), linked, unsubstituted in the cytoplasm. palmitoyl-lipoteichoic acid synthesis (n=24), linked, unsubstituted (EC 2.7.8.12), encoded by Paeniclostridium_sordellii_UMC4401__.RAST.CDS.2208.
- 24 D-alanine + 24 ATP + Palmitoyllipoteichoic acid (n=24), linked, unsubstituted => 24 AMP + 24 H2O + Palmitoyllipoteichoic acid (n=24), linked, D-alanine substituted + 24 Diphosphate in the cytoplasm. Palmitoyl-lipoteichoic acid synthesis n=24 unlinked D-alanine substituted, encoded by Paeniclostridium_sordellii_UMC4401__.RAST.CDS.301.
- 24 CDPglycerol + Diglucosyl-1,2 distearoylglycerol <=> 24 CMP + 24 H+ + Stearoyllipoteichoic acid (n=24), linked, unsubstituted in the cytoplasm. stearoyl-lipoteichoic acid synthesis (n=24), linked, unsubstituted (EC 2.7.8.12), encoded by Paeniclostridium_sordellii_UMC4401__.RAST.CDS.2208.
- 24 D-alanine + 24 ATP + Stearoyllipoteichoic acid (n=24), linked, unsubstituted => 24 AMP + 24 H2O + 24 Diphosphate + Stearoyllipoteichoic acid (n=24), linked, D-alanine substituted in the cytoplasm. Stearoyl-lipoteichoic acid synthesis n=24 unlinked D-alanine substituted, encoded by Paeniclostridium_sordellii_UMC4401__.RAST.CDS.301.
- 24 CDPglycerol + Diglucosyl-1,2 dianteisopentadecanoylglycerol <=> Anteisopentadecanoyllipoteichoic acid (n=24), linked, unsubstituted + 24 CMP + 24 H+ in the cytoplasm. anteisopentadecanoyl-lipoteichoic acid synthesis (n=24), linked, unsubstituted (EC 2.7.8.12), encoded by Paeniclostridium_sordellii_UMC4401__.RAST.CDS.2208.
- Anteisopentadecanoyllipoteichoic acid (n=24), linked, unsubstituted + 24 D-alanine + 24 ATP => Anteisopentadecanoyllipoteichoic acid (n=24), linked, D-alanine substituted + 24 AMP + 24 H2O + 24 Diphosphate in the cytoplasm. Anteisopentadecanoyl-lipoteichoic acid synthesis n=24 unlinked D-alanine substituted, encoded by Paeniclostridium_sordellii_UMC4401__.RAST.CDS.301.
- 24 CDPglycerol + Diglucosyl-1,2 dianteisoheptadecanoylglycerol <=> Anteisoheptadecanoyllipoteichoic acid (n=24), linked, unsubstituted + 24 CMP + 24 H+ in the cytoplasm. anteisoheptadecanoyl-lipoteichoic acid synthesis (n=24), linked, unsubstituted (EC 2.7.8.12), encoded by Paeniclostridium_sordellii_UMC4401__.RAST.CDS.2208.
- Anteisoheptadecanoyllipoteichoic acid (n=24), linked, unsubstituted + 24 D-alanine + 24 ATP => Anteisoheptadecanoyllipoteichoic acid (n=24), linked, D-alanine substituted + 24 AMP + 24 H2O + 24 Diphosphate in the cytoplasm. Anteisoheptadecanoyl-lipoteichoic acid synthesis n=24 unlinked D-alanine substituted, encoded by Paeniclostridium_sordellii_UMC4401__.RAST.CDS.301.
- 24 CDPglycerol + Diglucosyl-1,2 diisotetradecanoylglycerol <=> 24 CMP + 24 H+ + Isotetradecanoyllipoteichoic acid (n=24), linked, unsubstituted in the cytoplasm. isotetradecanoyl-lipoteichoic acid synthesis (n=24), linked, unsubstituted (EC 2.7.8.12), encoded by Paeniclostridium_sordellii_UMC4401__.RAST.CDS.2208.
- 24 D-alanine + 24 ATP + Isotetradecanoyllipoteichoic acid (n=24), linked, unsubstituted => 24 AMP + 24 H2O + Isotetradecanoyllipoteichoic acid (n=24), linked, D-alanine substituted + 24 Diphosphate in the cytoplasm. Isotetradecanoyl-lipoteichoic acid synthesis n=24 unlinked D-alanine substituted, encoded by Paeniclostridium_sordellii_UMC4401__.RAST.CDS.301.
- 24 CDPglycerol + Diglucosyl-1,2 diisopentadecanoylglycerol <=> 24 CMP + 24 H+ + Isopentadecanoyllipoteichoic acid (n=24), linked, unsubstituted in the cytoplasm. isopentadecanoyl-lipoteichoic acid synthesis (n=24), linked, unsubstituted (EC 2.7.8.12), encoded by Paeniclostridium_sordellii_UMC4401__.RAST.CDS.2208.
- 24 D-alanine + 24 ATP + Isopentadecanoyllipoteichoic acid (n=24), linked, unsubstituted => 24 AMP + 24 H2O + Isopentadecanoyllipoteichoic acid (n=24), linked, D-alanine substituted + 24 Diphosphate in the cytoplasm. Isopentadecanoyl-lipoteichoic acid synthesis n=24 unlinked D-alanine substituted, encoded by Paeniclostridium_sordellii_UMC4401__.RAST.CDS.301.
- 24 CDPglycerol + Diglucosyl-1,2 diisohexadecanoylglycerol <=> 24 CMP + 24 H+ + Isohexadecanoyllipoteichoic acid (n=24), linked, unsubstituted in the cytoplasm. isohexadecanoyl-lipoteichoic acid synthesis (n=24), linked, unsubstituted (EC 2.7.8.12), encoded by Paeniclostridium_sordellii_UMC4401__.RAST.CDS.2208.
- 24 D-alanine + 24 ATP + Isohexadecanoyllipoteichoic acid (n=24), linked, unsubstituted => 24 AMP + 24 H2O + Isohexadecanoyllipoteichoic acid (n=24), linked, D-alanine substituted + 24 Diphosphate in the cytoplasm. Isohexadecanoyl-lipoteichoic acid synthesis n=24 unlinked D-alanine substituted, encoded by Paeniclostridium_sordellii_UMC4401__.RAST.CDS.301.
- 24 CDPglycerol + Diglucosyl-1,2 diisoheptadecanoylglycerol <=> 24 CMP + 24 H+ + Isoheptadecanoyllipoteichoic acid (n=24), linked, unsubstituted in the cytoplasm. isoheptadecanoyl-lipoteichoic acid synthesis (n=24), linked, unsubstituted (EC 2.7.8.12), encoded by Paeniclostridium_sordellii_UMC4401__.RAST.CDS.2208.
- 24 D-alanine + 24 ATP + Isoheptadecanoyllipoteichoic acid (n=24), linked, unsubstituted => 24 AMP + 24 H2O + Isoheptadecanoyllipoteichoic acid (n=24), linked, D-alanine substituted + 24 Diphosphate in the cytoplasm. Isoheptadecanoyl-lipoteichoic acid synthesis n=24 unlinked D-alanine substituted, encoded by Paeniclostridium_sordellii_UMC4401__.RAST.CDS.301.
- H+ + NADPH + UDP-N-acetyl-3-O-(1-carboxyvinyl)-D-glucosamine => NADP+ + UDP-N-acetylmuramate in the cytoplasm. UDP-N-acetylenolpyruvoylglucosamine reductase (EC 1.1.1.158), encoded by Paeniclostridium_sordellii_UMC4401__.RAST.CDS.3004.
- L-alanine + ATP + UDP-N-acetylmuramate => ADP + H+ + phosphate + UDP-N-acetylmuramoyl-L-alanine in the cytoplasm. UDP-N-acetylmuramoyl-L-alanine synthetase (EC 6.3.2.8), encoded by Paeniclostridium_sordellii_UMC4401__.RAST.CDS.2816.
- ATP + D-Glutamate + UDP-N-acetylmuramoyl-L-alanine => ADP + H+ + phosphate + UDP-N-acetylmuramoyl-L-alanyl-D-glutamate in the cytoplasm. UDP-N-acetylmuramoyl-L-alanyl-D-glutamate synthetase (EC 6.3.2.9), encoded by Paeniclostridium_sordellii_UMC4401__.RAST.CDS.2482.
- meso-2,6-Diaminoheptanedioate + ATP + UDP-N-acetylmuramoyl-L-alanyl-D-glutamate => ADP + H+ + phosphate + UDP-N-acetylmuramoyl-L-alanyl-D-gamma-glutamyl-meso-2,6-diaminopimelate in the cytoplasm. UDP-N-acetylmuramoyl-L-alanyl-D-glutamyl-meso-2,6-diaminopimelate synthetase (EC 6.3.2.13), encoded by Paeniclostridium_sordellii_UMC4401__.RAST.CDS.2494.
- D-Alanyl-D-alanine + ATP + UDP-N-acetylmuramoyl-L-alanyl-D-gamma-glutamyl-meso-2,6-diaminopimelate => ADP + H+ + phosphate + UDP-N-acetylmuramoyl-L-alanyl-D-glutamyl-meso-2,6-diaminopimeloyl-D-alanyl-D-alanine in the cytoplasm. UDP-N-acetylmuramoyl-L-alanyl-D-glutamyl-meso-2,6-diaminopimeloyl-D-alanyl-D-alanine synthetase (EC 6.3.2.15), no gene assigned.
- Farnesyl diphosphate + 8 Isopentenyl diphosphate => 8 Diphosphate + Undecaprenyl diphosphate in the cytoplasm. Undecaprenyl diphosphate synthase (EC 2.5.1.31), encoded by Paeniclostridium_sordellii_UMC4401__.RAST.CDS.2527 or Paeniclostridium_sordellii_UMC4401__.RAST.CDS.2098.
- 2-Octaprenyl-6-methoxy-1,4-benzoquinone + S-Adenosyl-L-methionine => 2-Octaprenyl-3-methyl-6-methoxy-1,4-benzoquinone + S-Adenosyl-L-homocysteine + H+ in the cytoplasm. URFGTT (EC 2.1.1.-), encoded by Paeniclostridium_sordellii_UMC4401__.RAST.CDS.190.

Genes: Paeniclostridium_sordellii_UMC4401__.RAST.CDS.303, Paeniclostridium_sordellii_UMC4401__.RAST.CDS.301, Paeniclostridium_sordellii_UMC4401__.RAST.CDS.304, Paeniclostridium_sordellii_UMC4401__.RAST.CDS.305, Paeniclostridium_sordellii_UMC4401__.RAST.CDS.2208, Paeniclostridium_sordellii_UMC4401__.RAST.CDS.2813, Paeniclostridium_sordellii_UMC4401__.RAST.CDS.2459, Paeniclostridium_sordellii_UMC4401__.RAST.CDS.2406, Paeniclostridium_sordellii_UMC4401__.RAST.CDS.2483, Paeniclostridium_sordellii_UMC4401__.RAST.CDS.3142, Paeniclostridium_sordellii_UMC4401__.RAST.CDS.1075, Paeniclostridium_sordellii_UMC4401__.RAST.CDS.256, Paeniclostridium_sordellii_UMC4401__.RAST.CDS.2740, Paeniclostridium_sordellii_UMC4401__.RAST.CDS.2494, Paeniclostridium_sordellii_UMC4401__.RAST.CDS.2480, Paeniclostridium_sordellii_UMC4401__.RAST.CDS.2482, Paeniclostridium_sordellii_UMC4401__.RAST.CDS.2816, Paeniclostridium_sordellii_UMC4401__.RAST.CDS.3004, Paeniclostridium_sordellii_UMC4401__.RAST.CDS.359, Paeniclostridium_sordellii_UMC4401__.RAST.CDS.2527, Paeniclostridium_sordellii_UMC4401__.RAST.CDS.2098, Paeniclostridium_sordellii_UMC4401__.RAST.CDS.190